# Protein modification > cysteine disulfide formation > endoplasmic reticulum > thiol-disulfide oxidoreductase (ERO)

Organism: Musa acuminata
Source: MapMan bin assignment (PLAZA 5.0)

Genes assigned to this bin (4):
Ma08_g32130, Ma09_g10390, Ma09_g25950, Ma11_g10960

Identifier: 18.12.1.1
Parent bin: Protein modification > cysteine disulfide formation > endoplasmic reticulum
